One subsystem of ecModel_batch (Yeast-Species-GEMs, ec_Schizosaccharomyces_pombe_GEM), a genome-scale metabolic model of Schizosaccharomyces pombe: 53 reactions and 29 genes.

reaction | equation | compartment | EC | gene rule | PMID
4-hydroxy-L-threonine synthase (No1) | 4-(phosphonooxy)-L-threonine + H2O + 7.9365e-05 prot_Q42598 → 4-hydroxy-L-threonine + phosphate | cytoplasm | - | THR4 | -
aspartate kinase (No1) | ATP + L-aspartate + 1.2237e-06 prot_O60163 → 4-phospho-L-aspartate + ADP | cytoplasm | - | HOM3 | -
aspartate-semialdehyde dehydrogenase (No1) | 4-phospho-L-aspartate + H+ + NADPH + 0.0023148 prot_P78780 → L-aspartate 4-semialdehyde + NADP(+) + phosphate | cytoplasm | - | HOM2 | -
homoserine dehydrogenase (NADH) (No1) | H+ + L-aspartate 4-semialdehyde + NADH + 1.2302e-05 prot_O94671 → L-homoserine + NAD | cytoplasm | - | HOM6 | -
homoserine kinase (No1) | ATP + L-homoserine + 6.8083e-06 prot_O43056 → ADP + H+ + O-phospho-L-homoserine | cytoplasm | - | THR1 | -
threonine synthase (No1) | H2O + O-phospho-L-homoserine + 0.00034722 prot_Q42598 → L-threonine + phosphate | cytoplasm | - | THR4 | -
threonine aldolase (No1) | L-threonine + 6.4599e-06 prot_O13940 → acetaldehyde + L-glycine | cytoplasm | - | GLY1 | -
glycine hydroxymethyltransferase (reversible) | 5,10-methylenetetrahydrofolate + H2O + L-glycine → L-serine + THF | cytoplasm | 2.1.2.1 | SHM2 | -
glycine hydroxymethyltransferase | L-serine + THF → 5,10-methylenetetrahydrofolate + H2O + L-glycine | cytoplasm | 2.1.2.1 | SHM2 | -
L-serine dehydrogenase (No1) | L-serine + NADP(+) + 2.5253e-05 prot_Q9P7B4 → H+ + L-alpha-formylglycine + NADPH | cytoplasm | - | YMR226C | -
tryptophan synthase (indoleglycerol phosphate) (No1) | 1-C-(indol-3-yl)glycerol 3-phosphate + L-serine + 0.012456 prot_O13831 → glyceraldehyde 3-phosphate + H2O + L-tryptophan | cytoplasm | - | TRP5 | -
homoserine dehydrogenase (NADP) (No1) | H+ + L-aspartate 4-semialdehyde + NADPH + 1.2302e-05 prot_O94671 → L-homoserine + NADP(+) | cytoplasm | - | HOM6 | -
L-allo-threonine dehydrogenase (No1) | L-allothreonine + NADP(+) + 5.2609e-06 prot_Q9P7B4 → H+ + L-2-amino-3-oxobutanoate + NADPH | cytoplasm | - | YMR226C | -
L-allo-threonine dehydrogenase (reversible) (No1) | H+ + L-2-amino-3-oxobutanoate + NADPH + 5.2609e-06 prot_Q9P7B4 → L-allothreonine + NADP(+) | cytoplasm | - | YMR226C | -
L-allo-threonine aldolase (No1) | L-allothreonine + 6.4599e-06 prot_O13940 → acetaldehyde + L-glycine | cytoplasm | - | GLY1 | -
L-threonine deaminase (No1) | L-threonine [mitochondrion] + 9.6787e-07 prot_O94634 [cytoplasm] → 2-oxobutanoate [mitochondrion] + ammonium [mitochondrion] | several | - | ILV1 | -
pyruvate dehydrogenase (No1) | coenzyme A [mitochondrion] + NAD [mitochondrion] + pyruvate [mitochondrion] + 3.9739e-06 prot_O00087 [cytoplasm] + 3.9739e-06 prot_O59816 [cytoplasm] + 3.9739e-06 prot_O94709 [cytoplasm] + 3.9739e-06 prot_Q09171 [cytoplasm] + 3.9739e-06 prot_Q10489 [cytoplasm] → acetyl-CoA [mitochondrion] + carbon dioxide [mitochondrion] + NADH [mitochondrion] | several | - | PDB1 and PDA1 and LPD1 and PDX1 and LAT1 | -
tetrahydrofolate aminomethyltransferase (No1) | 5,10-methenyl-THF [mitochondrion] + H2O [mitochondrion] + 3.0899e-07 prot_O00087 [cytoplasm] + 3.0899e-07 prot_O14110 [cytoplasm] + 3.0899e-07 prot_Q09785 [cytoplasm] + 3.0899e-07 prot_Q9HDV9 [cytoplasm] → 5-formyltetrahydrofolic acid [mitochondrion] + H+ [mitochondrion] | several | - | GCV3 and GCV1 and LPD1 and GCV2 | -
PS synthase (1-16:0, 2-16:1), ER membrane (No1) | CDP-diacylglycerol (1-16:0, 2-16:1) [endoplasmic reticulum membrane] + L-serine [endoplasmic reticulum membrane] + 0.00011871 prot_O94584 [cytoplasm] → H+ [endoplasmic reticulum membrane] + CMP [endoplasmic reticulum membrane] + phosphatidyl-L-serine (1-16:0, 2-16:1) [endoplasmic reticulum membrane] | several | - | CHO1 | -
PS synthase (1-16:1, 2-16:1), ER membrane (No1) | CDP-diacylglycerol (1-16:1, 2-16:1) [endoplasmic reticulum membrane] + L-serine [endoplasmic reticulum membrane] + 0.00011871 prot_O94584 [cytoplasm] → H+ [endoplasmic reticulum membrane] + CMP [endoplasmic reticulum membrane] + phosphatidyl-L-serine (1-16:1, 2-16:1) [endoplasmic reticulum membrane] | several | - | CHO1 | -
PS synthase (1-18:0, 2-16:1), ER membrane (No1) | CDP-diacylglycerol (1-18:0, 2-16:1) [endoplasmic reticulum membrane] + L-serine [endoplasmic reticulum membrane] + 0.00011871 prot_O94584 [cytoplasm] → H+ [endoplasmic reticulum membrane] + CMP [endoplasmic reticulum membrane] + phosphatidyl-L-serine (1-18:0, 2-16:1) [endoplasmic reticulum membrane] | several | - | CHO1 | -
PS synthase (1-18:1, 2-16:1), ER membrane (No1) | CDP-diacylglycerol (1-18:1, 2-16:1) [endoplasmic reticulum membrane] + L-serine [endoplasmic reticulum membrane] + 0.00011871 prot_O94584 [cytoplasm] → H+ [endoplasmic reticulum membrane] + CMP [endoplasmic reticulum membrane] + phosphatidyl-L-serine (1-18:1, 2-16:1) [endoplasmic reticulum membrane] | several | - | CHO1 | -
PS synthase (1-16:0, 2-18:1), ER membrane (No1) | CDP-diacylglycerol (1-16:0, 2-18:1) [endoplasmic reticulum membrane] + L-serine [endoplasmic reticulum membrane] + 0.00011871 prot_O94584 [cytoplasm] → H+ [endoplasmic reticulum membrane] + CMP [endoplasmic reticulum membrane] + phosphatidyl-L-serine (1-16:0, 2-18:1) [endoplasmic reticulum membrane] | several | - | CHO1 | -
PS synthase (1-16:1, 2-18:1), ER membrane (No1) | CDP-diacylglycerol (1-16:1, 2-18:1) [endoplasmic reticulum membrane] + L-serine [endoplasmic reticulum membrane] + 0.00011871 prot_O94584 [cytoplasm] → H+ [endoplasmic reticulum membrane] + CMP [endoplasmic reticulum membrane] + phosphatidyl-L-serine (1-16:1, 2-18:1) [endoplasmic reticulum membrane] | several | - | CHO1 | -
PS synthase (1-18:0, 2-18:1), ER membrane (No1) | CDP-diacylglycerol (1-18:0, 2-18:1) [endoplasmic reticulum membrane] + L-serine [endoplasmic reticulum membrane] + 0.00011871 prot_O94584 [cytoplasm] → H+ [endoplasmic reticulum membrane] + CMP [endoplasmic reticulum membrane] + phosphatidyl-L-serine (1-18:0, 2-18:1) [endoplasmic reticulum membrane] | several | - | CHO1 | -
PS synthase (1-18:1, 2-18:1), ER membrane (No1) | CDP-diacylglycerol (1-18:1, 2-18:1) [endoplasmic reticulum membrane] + L-serine [endoplasmic reticulum membrane] + 0.00011871 prot_O94584 [cytoplasm] → H+ [endoplasmic reticulum membrane] + CMP [endoplasmic reticulum membrane] + phosphatidyl-L-serine (1-18:1, 2-18:1) [endoplasmic reticulum membrane] | several | - | CHO1 | -
5-aminolevulinate synthase (No1) | H+ [mitochondrion] + L-glycine [mitochondrion] + succinyl-CoA [mitochondrion] + 0.00042215 prot_O14092 [cytoplasm] → 5-aminolevulinate [mitochondrion] + carbon dioxide [mitochondrion] + coenzyme A [mitochondrion] | several | - | HEM1 | -
diphosphoglyceromutase (No1) | 1,3-bisphospho-D-glycerate + 3.3875e-06 prot_P36623 → 2,3-bisphospho-D-glyceric acid + H+ | cytoplasm | - | GPM1 | -
diphosphoglyceromutase (reversible) (No1) | 2,3-bisphospho-D-glyceric acid + H+ + 3.3875e-06 prot_P36623 → 1,3-bisphospho-D-glycerate | cytoplasm | - | GPM1 | -
glycine cleavage system (No1) | L-glycine [mitochondrion] + NAD [mitochondrion] + THF [mitochondrion] + 3.0899e-07 prot_O00087 [cytoplasm] + 3.0899e-07 prot_O14110 [cytoplasm] + 3.0899e-07 prot_Q09785 [cytoplasm] + 3.0899e-07 prot_Q9HDV9 [cytoplasm] → 5,10-methylenetetrahydrofolate [mitochondrion] + ammonium [mitochondrion] + carbon dioxide [mitochondrion] + NADH [mitochondrion] | several | - | GCV3 and GCV1 and LPD1 and GCV2 | -
glycine hydroxymethyltransferase (reversible) (No1) | 5,10-methylenetetrahydrofolate [mitochondrion] + H2O [mitochondrion] + L-glycine [mitochondrion] + 1.7581e-05 prot_O13972 [cytoplasm] → L-serine [mitochondrion] + THF [mitochondrion] | several | - | SHM1 | -
glycine hydroxymethyltransferase (No1) | L-serine [mitochondrion] + THF [mitochondrion] + 1.8519e-05 prot_O13972 [cytoplasm] → 5,10-methylenetetrahydrofolate [mitochondrion] + H2O [mitochondrion] + L-glycine [mitochondrion] | several | - | SHM1 | -
glycine-cleavage complex (lipoamide) (No1) | H+ [mitochondrion] + L-glycine [mitochondrion] + lipoamide [mitochondrion] + 4.2801e-07 prot_O00087 [cytoplasm] + 4.2801e-07 prot_O14110 [cytoplasm] + 4.2801e-07 prot_Q09785 [cytoplasm] + 4.2801e-07 prot_Q9HDV9 [cytoplasm] → carbon dioxide [mitochondrion] + S(8)-aminomethyldihydrolipoamide [mitochondrion] | several | - | GCV3 and GCV1 and LPD1 and GCV2 | -
glycine-cleavage system (lipoamide) (No1) | S(8)-aminomethyldihydrolipoamide [mitochondrion] + THF [mitochondrion] + 3.0899e-07 prot_O00087 [cytoplasm] + 3.0899e-07 prot_O14110 [cytoplasm] + 3.0899e-07 prot_Q09785 [cytoplasm] + 3.0899e-07 prot_Q9HDV9 [cytoplasm] → 5,10-methylenetetrahydrofolate [mitochondrion] + ammonium [mitochondrion] + dihydrolipoamide [mitochondrion] | several | - | GCV3 and GCV1 and LPD1 and GCV2 | -
glycine-cleavage complex (lipoamide) (arm) | dihydrolipoamide + NAD → pmet_r_0505 | mitochondrion | - | (GCV3 and GCV1 and LPD1 and GCV2) or (KGD2 and LPD1 and KGD1) | -
glycine-cleavage complex (lipoamide) (No1) | 3.0899e-07 prot_O00087 [cytoplasm] + 3.0899e-07 prot_O14110 [cytoplasm] + 3.0899e-07 prot_Q09785 [cytoplasm] + 3.0899e-07 prot_Q9HDV9 [cytoplasm] + pmet_r_0505 [mitochondrion] → H+ [mitochondrion] + lipoamide [mitochondrion] + NADH [mitochondrion] | several | - | GCV3 and GCV1 and LPD1 and GCV2 | -
oxoglutarate dehydrogenase (lipoamide) (No1) | 2-oxoglutarate [mitochondrion] + H+ [mitochondrion] + lipoamide [mitochondrion] + 4.2801e-07 prot_O00087 [cytoplasm] + 4.2801e-07 prot_O74378 [cytoplasm] + 4.2801e-07 prot_O94681 [cytoplasm] → carbon dioxide [mitochondrion] + S(8)-succinyldihydrolipoamide [mitochondrion] | several | - | KGD2 and LPD1 and KGD1 | -
oxoglutarate dehydrogenase (dihydrolipoamide S-succinyltransferase) (No1) | coenzyme A [mitochondrion] + S(8)-succinyldihydrolipoamide [mitochondrion] + 3.0899e-07 prot_O00087 [cytoplasm] + 3.0899e-07 prot_O74378 [cytoplasm] + 3.0899e-07 prot_O94681 [cytoplasm] → dihydrolipoamide [mitochondrion] + succinyl-CoA [mitochondrion] | several | - | KGD2 and LPD1 and KGD1 | -
glycine-cleavage complex (lipoamide) (No2) | 3.0899e-07 prot_O00087 [cytoplasm] + pmet_r_0505 [mitochondrion] + 3.0899e-07 prot_O74378 [cytoplasm] + 3.0899e-07 prot_O94681 [cytoplasm] → H+ [mitochondrion] + lipoamide [mitochondrion] + NADH [mitochondrion] | several | - | KGD2 and LPD1 and KGD1 | -
glycine-cleavage complex (lipoylprotein) (No1) | H+ [mitochondrion] + L-glycine [mitochondrion] + lipoylprotein [mitochondrion] + 3.0899e-07 prot_O00087 [cytoplasm] + 3.0899e-07 prot_O14110 [cytoplasm] + 3.0899e-07 prot_Q09785 [cytoplasm] + 3.0899e-07 prot_Q9HDV9 [cytoplasm] → carbon dioxide [mitochondrion] + S(8)-aminomethyldihydrolipoylprotein [mitochondrion] | several | - | GCV3 and GCV1 and LPD1 and GCV2 | -
glycine-cleavage complex (lipoylprotein) (No1) | S(8)-aminomethyldihydrolipoylprotein [mitochondrion] + THF [mitochondrion] + 3.0899e-07 prot_O00087 [cytoplasm] + 3.0899e-07 prot_O14110 [cytoplasm] + 3.0899e-07 prot_Q09785 [cytoplasm] + 3.0899e-07 prot_Q9HDV9 [cytoplasm] → 5,10-methylenetetrahydrofolate [mitochondrion] + ammonium [mitochondrion] + dihydrolipoylprotein [mitochondrion] | several | - | GCV3 and GCV1 and LPD1 and GCV2 | -
glycine-cleavage complex (lipoylprotein) (No1) | dihydrolipoylprotein [mitochondrion] + NAD [mitochondrion] + 3.0899e-07 prot_O00087 [cytoplasm] + 3.0899e-07 prot_O14110 [cytoplasm] + 3.0899e-07 prot_Q09785 [cytoplasm] + 3.0899e-07 prot_Q9HDV9 [cytoplasm] → H+ [mitochondrion] + lipoylprotein [mitochondrion] + NADH [mitochondrion] | several | - | GCV3 and GCV1 and LPD1 and GCV2 | -
O-succinylhomoserine lyase (L-cysteine) (No1) | L-cysteine + O-succinyl-L-homoserine + 5.913e-06 prot_O74314 → H+ + L-cystathionine + succinate | cytoplasm | - | YML082W | -
O-succinylhomoserine lyase (L-cysteine) (reversible) (No1) | H+ + L-cystathionine + succinate + 5.913e-06 prot_O74314 → L-cysteine + O-succinyl-L-homoserine | cytoplasm | - | YML082W | -
phosphoglycerate dehydrogenase (No1) | 3-phosphonato-D-glycerate(3-) + NAD + 8.9318e-07 prot_P87228 → 3-phospho-hydroxypyruvate + H+ + NADH | cytoplasm | - | SER33 | -
phosphoserine transaminase (No1) | 3-phospho-hydroxypyruvate + L-glutamate + 1.225e-05 prot_Q10349 → 2-oxoglutarate + 3-phospho-serine | cytoplasm | - | SER1 | -
phosphoserine phosphatase (L-serine) (No1) | 3-phospho-serine + H2O + 3.4549e-07 prot_O74382 → L-serine + phosphate | cytoplasm | - | SER2 | -
phosphoglycerate mutase (arm) | 3-phosphonato-D-glycerate(3-) → pmet_r_0893 | cytoplasm | - | YOR283W or GPM1 | -
phosphoglycerate mutase (No1) | pmet_r_0893 + 2.5253e-05 prot_O94461 → 2-phospho-D-glyceric acid | cytoplasm | - | YOR283W | -
phosphoglycerate mutase (reversible) (arm) | 2-phospho-D-glyceric acid → pmet_r_0893_REV | cytoplasm | - | YOR283W or GPM1 | -
phosphoglycerate mutase (reversible) (No1) | 2.5253e-05 prot_O94461 + pmet_r_0893_REV → 3-phosphonato-D-glycerate(3-) | cytoplasm | - | YOR283W | -
phosphoglycerate mutase (reversible) (No2) | 3.3875e-06 prot_P36623 + pmet_r_0893_REV → 3-phosphonato-D-glycerate(3-) | cytoplasm | - | GPM1 | -
phosphoglycerate mutase (No2) | 3.3875e-06 prot_P36623 + pmet_r_0893 → 2-phospho-D-glyceric acid | cytoplasm | - | GPM1 | -

Subsystem: Glycine, serine and threonine metabolism